Clusters of the STRING functional association network
Organism: Populus trichocarpa

Mixed, incl. D-mannose binding lectin, and Recognition of pollen: POPTR_T097300, A0A2K1WMR8, A0A2K1Y331, A0A2K1YCZ6, A0A2K2CD22, A0A3N7G296
Mixed, incl. XAP5 protein, and Nucleolus organizer region: A0A2K1XI40, A0A2K1Z5I6, A0A2K1ZEM4, A0A2K2AJQ0, A0A2K2BK57, A0A2K2C2N7, A0A2K2C5Y5, A0A3N7G553, B9GSM4_POPTR, B9H152_POPTR, B9H7C0_POPTR, B9H897_POPTR, B9HRA8_POPTR, B9HV15_POPTR, B9I987_POPTR, U5FT83_POPTR
Mixed, incl. Phosphorylation of RNA polymerase II C-terminal domain, and Receptor-like kinase WAK-like: POPTR_T080600, A0A2K1X811, A0A2K1YMI8, A0A2K1ZKR9, B9IFI2_POPTR
Mixed, incl. Lysin motif, and Receptor-like protein kinase ANXUR1-like: A0A2K1Y3L3, A0A2K2AGR3, A0A2K2BAG0, B9GJL1_POPTR, B9HUP2_POPTR
Mixed, incl. Nucleolus organizer region, and PRKR-interacting protein 1: A0A2K1Z5I6, A0A2K2BK57, A0A2K2C2N7, A0A2K2C5Y5, A0A3N7G553, B9GSM4_POPTR, B9H7C0_POPTR, B9H897_POPTR, B9HV15_POPTR, B9I987_POPTR, U5FT83_POPTR
Mixed, incl. Proline-rich receptor-like protein kinase PERK1-13-like, and Receptor-like protein kinase ANXUR1-like: A0A2K1WSL3, A0A2K1X7W6, A0A2K1YTH0, A0A2K1ZYD3, A0A2K2C4Q9
Mixed, incl. Nucleolus organizer region, and PRKR-interacting protein 1: A0A2K1Z5I6, A0A2K2BK57, A0A3N7G553, B9GSM4_POPTR, B9HV15_POPTR, B9I987_POPTR
Mixed, incl. Phosphorylation of RNA polymerase II C-terminal domain, and Rust resistance kinase Lr10: POPTR_T113000, A0A2K1XIT1, A0A3N7EVQ2, A0A3N7FQE3, B9IHL7_POPTR
Pollen exine formation, and Calcium-dependent phospholipid binding: POPTR_T097800, A0A2K1ZZF5, A0A2K2AZC4, B9HH70_POPTR, B9IFY9_POPTR
Lipase 3 N-terminal region, and Calcium-dependent protein kinase activity: A0A3N7EC67, A0A3N7FRE6, B9IG83_POPTR, U5FHB7_POPTR, U5GI18_POPTR
Mixed, incl. Copine, C-terminal, and Protein phosphatase inhibitor 2 (IPP-2): A0A2K1XK51, A0A2K1YB45, A0A2K1ZPK0, A0A2K2C820, A9PF57_POPTR, A9PHX1_POPTR, B9GH93_POPTR, B9H6L5_POPTR, B9IGR7_POPTR, B9IJN5_POPTR, U5GEJ4_POPTR
Protein phosphatase inhibitor 2 (IPP-2), and Copine, C-terminal: A0A2K1XK51, A0A2K2C820, A9PHX1_POPTR, B9H6L5_POPTR, B9IGR7_POPTR
Protein kinase domain, and Ethylene-activated signaling pathway: A0A2K1WR07, A0A2K1ZRA2, RAP2L9, B9GJA9_POPTR, B9H588_POPTR
Mixed, incl. Nucleolus organizer region, and PRKR-interacting protein 1: A0A2K2C2N7, A0A2K2C5Y5, B9H7C0_POPTR, B9H897_POPTR, U5FT83_POPTR
Mixed, incl. Ethylene-responsive protein kinase Le-CTR1, and Tetratricopeptide repeat 2: POPTR_T122400, A0A2K1WW76, A0A2K1WYI8, A0A2K1XKQ3, A0A2K1YBK5, A0A2K1YRI4, A0A2K2A6R5, A0A2K2BJ34, A0A3N7E8W1, A0A3N7HB25, B9GRB6_POPTR, B9GW76_POPTR, B9HW43_POPTR, B9IM80_POPTR
Mixed, incl. Tetratricopeptide repeat, and Ethylene-responsive protein kinase Le-CTR1: A0A2K1WW76, A0A2K1XKQ3, A0A2K1YBK5, A0A2K2A6R5, B9GRB6_POPTR, B9IM80_POPTR
Apical plasma membrane, and S-locus glycoprotein domain: A0A2K1YF20, A0A2K1YF84, A0A2K1YF88, A0A2K2AP00, A0A2K2CBV5, A0A3N7EF27, B9H0U5_POPTR, B9HRJ4_POPTR, B9HYQ3_POPTR, B9N2M8_POPTR
Apical plasma membrane, and S-locus glycoprotein domain: A0A2K1YF84, A0A3N7EF27, B9H0U5_POPTR, B9HRJ4_POPTR, B9N2M8_POPTR
Wall-associated receptor kinase C-terminal, and S-locus receptor kinase, C-terminal: A0A2K1YMF0, A0A2K2CBR5, POPTR_T064550, B9HB55_POPTR, B9IMA2_POPTR
Mixed, incl. Multiprotein bridging factor 1, and Plasma membrane bounded cell projection: A0A2K1XHH1, A0A2K1XM72, A0A2K1Y044, A0A2K1YCS4, A0A2K1YEU4, A0A2K2CA96, A0A3N7FDQ4, A0A3N7G1L8, B9GW73_POPTR, B9ILK1_POPTR
Mixed, incl. Multiprotein bridging factor 1, and Positive regulation of brassinosteroid mediated signaling pathway: A0A2K1XM72, A0A2K1YCS4, A0A3N7G1L8, B9GW73_POPTR, B9ILK1_POPTR
Mixed, incl. Plant La-related protein, RNA recognition motif, and Legume lectin, beta chain, Mn/Ca-binding site: A0A2K1X1H8, A0A2K1XCX7, A0A2K1YG21, A0A2K2APZ5, A0A3N7F8F4, A0A3N7HIM1
Mixed, incl. Response to symbiotic bacterium, and BRCA1-associated protein 2: A0A2K1XWC8, A0A2K1YE26, A0A2K2A3T2, A0A2K2AF39, A0A2K2BMW1, A0A3N7F681, A0A3N7FG13, B9GFE8_POPTR, B9GPL1_POPTR, B9H5Z0_POPTR, B9HEM3_POPTR, B9HH26_POPTR, MYB20, B9IMW4_POPTR, B9MWA1_POPTR
Mixed, incl. BRCA1-associated protein 2, and Response to symbiotic bacterium: A0A2K1YE26, A0A2K2A3T2, A0A2K2AF39, A0A3N7F681, B9GFE8_POPTR, B9GPL1_POPTR, B9HH26_POPTR, MYB20, B9IMW4_POPTR, B9MWA1_POPTR
BRCA1-associated protein 2, and Phosphatidylglycerophosphate phosphatase: A0A2K1YE26, A0A3N7F681, B9HH26_POPTR, MYB20, B9IMW4_POPTR
Response to chitin, and Response to symbiotic bacterium: A0A2K1XWC8, A0A2K2BMW1, A0A3N7FG13, B9H5Z0_POPTR, B9HEM3_POPTR
Mixed, incl. PAN-like domain, and Ethylene-responsive protein kinase Le-CTR1: A0A2K1WSK6, A0A2K1Y5X3, A0A2K2A8A9, A0A2K2AX52, A0A2K2CBQ2, A0A3N7G3M7, A0A3N7G9D1, A0A3N7GEG5, A0A3N7I1Z5, U7E0Y3_POPTR
PAN-like domain, and Ethylene-responsive protein kinase Le-CTR1: A0A2K1WSK6, A0A3N7G3M7, A0A3N7G9D1, A0A3N7I1Z5, U7E0Y3_POPTR
Mixed, incl. Suppressor of white apricot, and Ubiquitin protein ligase binding: A0A2K1XFN2, A0A2K1YFQ2, A0A2K1ZSV7, A0A2K2A0H3, A0A2K2AGG8, A0A2K2AUD7, A0A2K2C6M3, A0A3N7FHV7, B9H273_POPTR, B9HAE5_POPTR, B9HHG0_POPTR, POPTR_T003400
Mixed, incl. Protein PELPK2, and Sugar transport: A0A2K1XFN2, A0A2K1ZSV7, A0A2K2A0H3, A0A2K2C6M3, A0A3N7FHV7, B9HAE5_POPTR
Suppressor of white apricot, and Ubiquitin protein ligase binding: A0A2K1YFQ2, A0A2K2AGG8, A0A2K2AUD7, B9H273_POPTR, B9HHG0_POPTR
Mixed, incl. Glyco_18, and Recognition of pollen: A0A2K1WZC3, A0A2K1WZD0, A0A2K1X0B0, A0A2K1Y3F6, A0A2K1Y3I2, A0A2K1YZT3, A0A2K2A0T0, A0A2K2AF68, A0A2K2BC27, A0A2K2BEI4, A0A2K2BER0, A0A2K2C1Y5, A0A2K2CBV2, A0A3N7ECI0, A0A3N7EGS2, A0A3N7EQ28, A0A3N7EZ50, A0A3N7F7D0, A0A3N7F7T9, A0A3N7F8A8, A0A3N7FGG4, A0A3N7FVL8, A0A3N7G584, A0A3N7G754, A0A3N7GA48, A0A3N7GD05, A0A3N7GR54, A9PEW1_POPTR, B9GYU8_POPTR, B9GYU9_POPTR, B9HDU8_POPTR, B9I099_POPTR, B9I819_POPTR, B9N7G1_POPTR, U5GXM7_POPTR, U7DX37_POPTR
Mixed, incl. Tyrosine kinase, catalytic domain, and Type 1 protein exporter: A0A2K1X0B0, A0A2K1Y3F6, A0A2K2A0T0, A0A2K2BC27, A0A2K2BEI4, A0A2K2BER0, A0A2K2C1Y5, A0A2K2CBV2, A0A3N7ECI0, A0A3N7EGS2, A0A3N7EQ28, A0A3N7EZ50, A0A3N7F7D0, A0A3N7F7T9, A0A3N7F8A8, A0A3N7FGG4, A0A3N7FVL8, A0A3N7G584, A0A3N7GA48, A0A3N7GD05, A0A3N7GR54, A9PEW1_POPTR, B9GYU8_POPTR, B9GYU9_POPTR, B9I099_POPTR, B9N7G1_POPTR, U5GXM7_POPTR, U7DX37_POPTR
Mixed, incl. Tyrosine kinase, catalytic domain, and Recognition of pollen: A0A2K1X0B0, A0A2K1Y3F6, A0A2K2A0T0, A0A2K2BEI4, A0A2K2BER0, A0A2K2C1Y5, A0A2K2CBV2, A0A3N7ECI0, A0A3N7EGS2, A0A3N7EQ28, A0A3N7EZ50, A0A3N7F8A8, A0A3N7FGG4, A0A3N7G584, A0A3N7GA48, A0A3N7GD05, A0A3N7GR54, A9PEW1_POPTR, B9I099_POPTR, B9N7G1_POPTR, U5GXM7_POPTR, U7DX37_POPTR
Mixed, incl. Tyrosine kinase, catalytic domain, and Recognition of pollen: A0A2K1Y3F6, A0A2K2A0T0, A0A2K2BER0, A0A3N7EGS2, A0A3N7EQ28, A0A3N7EZ50, A0A3N7F8A8, A0A3N7G584, A0A3N7GD05, U7DX37_POPTR
Tyrosine kinase, catalytic domain, and Recognition of pollen: A0A2K1Y3F6, A0A3N7EZ50, A0A3N7F8A8, A0A3N7GD05, U7DX37_POPTR
Mixed, incl. Tyrosine kinase, catalytic domain, and LEAF RUST 10 DISEASE-RESISTANCE LOCUS RECEPTOR-LIKE PROTEIN KINASE-like 1.1/1.2/1.3/1.4/1.5: A0A2K2A0T0, A0A2K2BER0, A0A3N7EGS2, A0A3N7EQ28, A0A3N7G584
Mixed, incl. DEAD/DEAH box helicase, and STING mediated induction of host immune responses: A0A2K1YLW8, A0A2K1YTZ9, A0A2K1YZQ8, A0A3N7EV36, A0A3N7FU80
Mixed, incl. Early nodulin 93 ENOD93 protein, and Inorganic ion import across plasma membrane: A0A2K2BEI4, A0A2K2CBV2, A0A3N7ECI0, A0A3N7GR54, A9PEW1_POPTR, B9N7G1_POPTR
Mixed, incl. ABC transporters: A0A2K2BC27, A0A3N7F7D0, A0A3N7F7T9, B9GYU8_POPTR, B9GYU9_POPTR
